# Peroxisome - Zobellella sp. DQSA1
KEGG pathway zob04146
Organism: Zobellella sp. DQSA1 (Prokaryotes > Bacteria > other Gammaproteobacteria > Zobellella)
Derived from the reference map by orthology, which does not show that the pathway is active here.
Only part of this genome's gene assignments is listed here.
Class: Cellular Processes > Transport and catabolism

## Genes
- ACEVBK_16780: NADP-dependent isocitrate dehydrogenase [K00031; EC 1.1.1.42]
- ACEVBK_04105: superoxide dismutase [K04564; EC 1.15.1.1]
